Polyprenyl Metabolism in Actinopolyspora halophila DSM 43834
Subsystem of EMBL GEMs Actinopolyspora halophila DSM 43834, a genome-scale metabolic model of Actinopolyspora halophila DSM 43834. It holds 4 reactions and 1 gene.
The model file names no subsystems; reactions are grouped by the subsystem or pathway that their identifiers have in BiGG, VMH, KEGG or MetaCyc, so a group may be only a fragment of its pathway.

1. DCPDPS
   Farnesyl diphosphate + 7 Isopentenyl diphosphate => 7 Diphosphate + (E,E,E,E,E,E,E,Z,Z) Decaprenyl diphosphate  (cytosol)

2. UDPDPS2
   Isopentenyl diphosphate + (E,E,E,E,E,E,E,Z,Z) Decaprenyl diphosphate => Diphosphate + Undecaprenyl diphosphate  (cytosol)
   Genes: WP_026152186.1

3. Decaprenyl synthase, EC 2.5.1.91
   Farnesyl diphosphate + 7 Isopentenyl diphosphate => 7 Diphosphate + All trans Decaprenyl diphosphate  (cytosol)

4. Undecaprenyl-diphosphate synthase
   Isopentenyl diphosphate + All trans Decaprenyl diphosphate => Diphosphate + Undecaprenyl diphosphate  (cytosol)
   Genes: WP_026152186.1